Gut microbiome atlas model msp_0358: Propanoate metabolism
Organism: unclassified Anaerobutyricum (metagenomic species pangenome msp_0358)
10 reactions.
The model file names no subsystems; reactions are grouped by the subsystem or pathway that their identifiers have in BiGG, VMH, KEGG or MetaCyc, so a group may be only a fragment of its pathway.

reaction | equation | compartment | EC | gene rule | PMID
2-Hydroxybutyrate:NAD+ oxidoreductase | NADH + H+ + 2-Oxobutyrate => NAD + 2-Hydroxybutyrate | cytosol | 1.1.1.27 | - | -
Glycerone-phosphate phospho-lyase | Glycerone-phosphate => Phosphate + H+ + 2-Oxopropanal | cytosol | 4.2.3.3 | - | -
Acetoacetyl-CoA:acetate CoA-transferase | Acetate + Acetoacetyl-CoA <=> Acetyl-CoA + Acetoacetate | cytosol | 2.8.3.8 | - | -
Propane-1,2-diol:NAD+ oxidoreductase | NADH + H+ + L-Lactaldehyde => NAD + 1,2-Propanediol | cytosol | 1.1.1.77 | - | -
Propane-1,2-diol hydro-lyase | 1,2-Propanediol => H2O + Propanal | cytosol | 4.2.1.28 | - | -
Propane-1,3-diol:NAD+ 1-oxidoreductase | NADH + H+ + Propanal => NAD + Optal | cytosol | 1.1.1.202 | - | -
Acetyl-CoA:formate C-acetyltransferase | CoA + 2-Oxobutyrate => Formate + Propionyl-CoA | cytosol | 2.3.1.54 | - | -
acetyl-CoA:phosphate acetyltransferase | Phosphate + H+ + Propionyl-CoA <=> CoA + Propionyl phosphate | cytosol | 2.3.1.8 | - | -
ATP:acetate phosphotransferase | ADP + Propionyl phosphate => ATP + H+ + Propionate | cytosol | 2.7.2.1, 2.7.2.15 | - | -
2-oxobutanoate:ferredoxin 2-oxidoreductase (CoA-propanoylating) | CoA + 2-Oxobutyrate + 2 Oxidizedferredoxin <=> CO2 + 2 H+ + Propionyl-CoA + 2 Reducedferredoxin | cytosol | 1.2.7.1, 1.2.7.2 | - | -